Organism: Luteimonas terrae. Proteins placed by automatic annotation (unreviewed entries).

Sub-pathway: N-formimidoyl-L-glutamate from L-histidine
Step 2 of 3: urocanate hydratase (EC 4.2.1.49). Genes: hutU (E2F49_07135, A0A4V6PLW6)
  4-imidazolone-5-propanoate = trans-urocanate + H2O [RHEA:13101]
Step 3 of 3: imidazolonepropionase (EC 3.5.2.7). Genes: hutI (E2F49_07185, A0A4V3AP12)
  4-imidazolone-5-propanoate + H2O = N-formimidoyl-L-glutamate [RHEA:23660]

Pathway: L-histidine degradation into L-glutamate (amino-acid degradation) in Luteimonas terrae.
